L-proline degradation into L-glutamate in Flavobacterium fluvii

Class: Amino-acid degradation. Proteins placed by automatic annotation (unreviewed entries).

Sub-pathway: L-glutamate from L-proline
Step 2 of 2: L-glutamate gamma-semialdehyde dehydrogenase (EC 1.2.1.88). Genes: SAMN05443549_1011066 (A0A1M5G2K8)
  L-glutamate 5-semialdehyde + NAD(+) + H2O = L-glutamate + NADH + 2 H(+) [RHEA:30235]
